One subsystem of AGORA2 Bifidobacterium adolescentis ERR1022366, a genome-scale metabolic model of Bifidobacterium adolescentis ERR1022366, version 2.01: 5 reactions and 8 genes.

- Acetoacetate + ATP + CoA -> Acetoacetyl-CoA + AMP + Diphosphate in the cytosol. Acetoacetyl Coenzyme A:Acetate Coa-Transferase (EC 6.2.1.16), encoded by unknown gene and (ERR1022366.contigs.RAST.CDS.1597 or ERR1022366.contigs.RAST.CDS.1649 or ERR1022366.contigs.RAST.CDS.1654 or ERR1022366.contigs.RAST.CDS.295).
- (Z)-but-2-ene-1,2,3-tricarboxylate + H2O <-> (2S,3R)-3-hydroxybutane-1,2,3-tricarboxylate in the cytosol. 2-Methylisocitrate Dehydratase (EC 4.2.1.99), encoded by ERR1022366.contigs.RAST.CDS.537.
- 2-Oxobutanoate + CoA -> Formate + Propanoyl-CoA in the cytosol. 2-Oxobutanoate formate lyase (EC 2.3.1.54), encoded by ERR1022366.contigs.RAST.CDS.678.
- phosphate + Propanoyl-CoA -> CoA + Propanoyl phosphate in the cytosol. Phosphate acetyltransferase (EC 2.3.1.8), encoded by ERR1022366.contigs.RAST.CDS.1558.
- ADP + Propanoyl phosphate <-> ATP + Propionate in the cytosol. Propionate kinase (EC 2.7.2.1), encoded by ERR1022366.contigs.RAST.CDS.1559.

Subsystem: Propanoate metabolism